DTDP-L-rhamnose biosynthesis in Henriciella barbarensis

Class: Carbohydrate biosynthesis. Proteins placed by automatic annotation (unreviewed entries).

Member: dTDP-4-dehydrorhamnose 3,5-epimerase (EC 5.1.3.13). Genes: rfbC (D1224_05670, A0A399QXV1)
  dTDP-4-dehydro-6-deoxy-alpha-D-glucose = dTDP-4-dehydro-beta-L-rhamnose [RHEA:16969]
Member: dTDP-4-dehydrorhamnose reductase (EC 1.1.1.133). Genes: D1224_05675 (A0A399R2I2)
  dTDP-beta-L-rhamnose + NADP(+) = dTDP-4-dehydro-beta-L-rhamnose + NADPH + H(+) [RHEA:21796]
